D-alanine biosynthesis in Paenibacillus stellifer

Class: Amino-acid biosynthesis. Proteins placed by automatic annotation (unreviewed entries).

Sub-pathway: D-alanine from L-alanine
Step 1 of 1: alanine racemase (EC 5.1.1.1). Genes: PSTEL_06505 (A0A089N287)
  L-alanine = D-alanine [RHEA:20249]
